# Solute transport > primary active transport > ABC superfamily > ABC2 family > subfamily ABCG transporter

Organism: Brassica napus
Source: MapMan bin assignment (PLAZA 5.0)

Genes assigned to this bin (118):
A07p18600, C06p16470, C04p23490, C07p34450, A05p17110, A09p34600, A06p11190, A02p17600, C04p65790, A08p01700, A04p04840, A02p11570, C07p38680, A10p20290, A08p31690, A03p57260, C05p39680, A01p16990, A01p18580, A01p37850, C06p09150, C07p47060, A05p27630, A04p04760, A03p48930,
C08p18210, A08p30710, A07p21660, A04p27900, A06p01040, C04p40670, A06p01050, A06p02470, C04p37330, A04p28470, C09p56890, C08p17060, A03p26130, A06p11200, A07p26280, A03p20100, C02p52230, C01p21310, A06p11580, C03p55880, A07p22440, C03p31170, C08p28850, C02p02740, C04p57120,
A02p33950, C04p08440, A03p48950, A10p24690, C05p43010, C05p50140, C07p47020, A06p42660, C06p13120, C09p63520, A04p21290, A04p10200, A04p22660, C04p65840, A05p25570, A04p20490, A06p39610, C04p37340, C06p46050, C06p09190, A09p46520, C06p35250, C03p91310, C05p13730, A05p08630,
C01p51870, C05p13310, C01p23530, A07p30480, A01p40340, C05p16220, C08p30360, A05p33170, C05p13330, C04p43680, C04p10940, A03p45000, A09p48120, C04p37270, C07p55450, C06p21450, C02p19290, A05p08820, A05p19530, A05p07050, C03p23530, C03p12720, C04p10720, A07p38130, C02p29250,
A10p29870, C06p28680, A04p28520, A02p31890, C04p58820, C09p70240, C02p49340, C06p14890, A04p07090, A04p04830, C05p30900, A06p13900, C03p16040, C06p06620, C07p47030, C04p56260, A03p13680, A05p18290

Identifier: 24.1.3.2.2
Parent bin: Solute transport > primary active transport > ABC superfamily > ABC2 family
